Organism: Asparagus officinalis
Source: MapMan bin assignment (PLAZA 5.0)

Genes assigned to this bin (1):
- evm.TU.AsparagusV1_08.393.V1.1

MapMan bin: Cell cycle organisation > germline development > gamete fusion > gamete membrane fusogen (HAP2)
Identifier: 13.7.2.1
Parent bin: Cell cycle organisation > germline development > gamete fusion
